A KEGG organism pathway
Organism: Brevibacillus laterosporus (Prokaryotes > Bacteria > Bacilli > Brevibacillus)
Derived from the reference map by orthology, which does not show that the pathway is active here.

[Reactions]
- 3-Hydroxyanthranilate => Cinnavalininate. 2 3-Hydroxyanthranilate + 4 Oxygen <=> Cinnavalininate + 2 Superoxide + 2 Hydrogen peroxide + 2 H+ (R02670, EC 1.11.1.6). Catalysed by catalase: BRLA_c045050.
- Indole-3-acetaldehyde => Indole-3-acetate. Indole-3-acetaldehyde + NAD+ + H2O <=> Indole-3-acetate + NADH + H+ (R02678, EC 1.2.1.3). Catalysed by aldehyde dehydrogenase (NAD+): BRLA_c045100.
- 2-Oxoadipate => Glutaryl-CoA. 2-Oxoadipate + CoA + NAD+ <=> Glutaryl-CoA + CO2 + NADH + H+ (R01933, EC 1.2.1.-). Catalysed by dihydrolipoyl dehydrogenase: BRLA_c017230, BRLA_c019060, BRLA_c029030; 2-oxoglutarate dehydrogenase E2 component (dihydrolipoamide succinyltransferase): BRLA_c026660.
- Acetoacetyl-CoA => Acetyl-CoA. 2 Acetyl-CoA <=> CoA + Acetoacetyl-CoA (R00238, EC 2.3.1.9). Catalysed by acetyl-CoA C-acetyltransferase: BRLA_c011570, BRLA_c044410, BRLA_c044730.
- 5-Hydroxyindoleacetaldehyde => 5-Hydroxyindoleacetate. 5-Hydroxyindoleacetaldehyde + NAD+ + H2O <=> 5-Hydroxyindoleacetate + H+ + NADH (R04903, EC 1.2.1.3). Catalysed by aldehyde dehydrogenase (NAD+): BRLA_c045100.
- Melatonin => 6-Hydroxymelatonin. Melatonin + [Reduced NADPH---hemoprotein reductase] + Oxygen <=> 6-Hydroxymelatonin + [Oxidized NADPH---hemoprotein reductase] + H2O (R03629, EC 1.14.14.1). Catalysed by cytochrome P450 / NADPH-cytochrome P450 reductase: BRLA_c016970, BRLA_c023790.

The pathway described above: Tryptophan metabolism - Brevibacillus laterosporus
KEGG pathway blr00380
Class: Metabolism > Amino acid metabolism
